# Base excision repair - Legionella israelensis
KEGG pathway lib03410
Organism: Legionella israelensis (Prokaryotes > Bacteria > other Gammaproteobacteria > Legionella)
Derived from the reference map by orthology, which does not show that the pathway is active here.
Class: Genetic Information Processing > Replication and repair

Genes:
  nth (E4T55_05995): endonuclease III [K10773; EC 3.2.2.-, 4.2.99.18]
  E4T55_00860: uracil-DNA glycosylase [K03648; EC 3.2.2.27]
  mutY (E4T55_13670): A/G-specific adenine glycosylase [K03575; EC 3.2.2.31]
  E4T55_10335: DNA-3-methyladenine glycosylase [K03652; EC 3.2.2.21]
  mutM (E4T55_09895): bifunctional DNA-formamidopyrimidine glycosylase/DNA-(apurinic or apyrimidinic site) lyase [K10563; EC 3.2.2.23, 4.2.99.18]
  E4T55_11905: DNA-3-methyladenine glycosylase 2 family protein [K01247; EC 3.2.2.21]
  E4T55_10635: DNA-3-methyladenine glycosylase I [K01246; EC 3.2.2.20]
  E4T55_08160: uracil-DNA glycosylase [K21929; EC 3.2.2.27]
  xth (E4T55_10425): exodeoxyribonuclease III [K01142; EC 3.1.11.2]
  xth (E4T55_10430): exodeoxyribonuclease III [K01142; EC 3.1.11.2]
  polA (E4T55_06630): DNA polymerase I [K02335; EC 2.7.7.7]
  recJ (E4T55_00485): single-stranded-DNA-specific exonuclease RecJ [K07462; EC 3.1.-.-]
  ligA (E4T55_02350): NAD-dependent DNA ligase LigA [K01972; EC 6.5.1.2]
